Carbohydrate-active enzymes of one genome, by CAZy family (locus or protein name [GenBank protein]).
Glycoside Hydrolases (GH) in 49 proteins; GlycosylTransferases (GT) in 56 proteins; Carbohydrate Esterases (CE) in 3 proteins; Carbohydrate-Binding Modules (CBM) in 9 proteins

GH1
  OSE17_21265 (AscB) [WAB89184.1]
  OSE17_20770 [WAB89093.1]
  OSE17_07425 [WAB88492.1]
  OSE17_07335 [WAB88474.1]
  OSE17_15520 [WAB86526.1]
GH1+GT4
  OSE17_17530 [WAB86892.1]
GH2
  OSE17_18380 [WAB87054.1]
GH3
  OSE17_15220 (NagZ) [WAB86468.1]
GH8
  OSE17_03225 [WAB87708.1]
GH13
  OSE17_05275 [WAB88091.1]
  OSE17_11225 (AmyA) [WAB85728.1]
  OSE17_13900 (TreY) [WAB86230.1]
GH15
  OSE17_13065 [WAB86072.1]
  OSE17_16775 [WAB86758.1]
GH20
  OSE17_16750 [WAB86753.1]
  OSE17_01535 [WAB87406.1]
GH23
  OSE17_15020 (EmtA) [WAB86430.1]
  OSE17_14705 [WAB86370.1]
  OSE17_07100 (MltC) [WAB88430.1]
  OSE17_00905 (SltY) [WAB87294.1]
  OSE17_08400 (MltF) [WAB88664.1]
GH23+CBM50+CBM50
  OSE17_18760 (MltD) [WAB87123.1]
GH24
  OSE17_18515 [WAB87079.1]
  OSE17_12455 [WAB88913.1]
GH28
  OSE17_02085 [WAB88838.1]
GH31
  OSE17_06900 [WAB88393.1]
GH32
  OSE17_21460 [WAB89549.1]
GH33
  OSE17_00395 [WAB87197.1]
GH37
  OSE17_07005 (TreF) [WAB88870.1]
  OSE17_14950 (TreA) [WAB86416.1]
GH42
  OSE17_19875 [WAB89415.1]
GH43
  OSE17_00475 [WAB87210.1]
GH53
  OSE17_19880 [WAB89416.1]
GH73
  OSE17_15350 (FlgJ) [WAB86493.1]
GH77
  OSE17_19215 (MalQ) [WAB89294.1]
  OSE17_05250 (MalQ) [WAB88086.1]
GH102
  OSE17_07550 (MltA) [WAB88511.1]
GH103
  OSE17_07825 (MltB) [WAB88566.1]
GH105
  OSE17_15250 [WAB86473.1]
GH186
  OSE17_15505 [WAB88949.1]
  OSE17_09620 [WAB85430.1]
GHnc
  OSE17_09160 [WAB88801.1]
  OSE17_15275 (YceG) [WAB86478.1]
GT1
  OSE17_19420 [WAB89332.1]
GT2
  OSE17_10185 [WAB85538.1]
  OSE17_10290 [WAB88897.1]
  OSE17_21840 (ArnC) [WAB89621.1]
  OSE17_15955 [WAB86604.1]
  OSE17_03195 (BcsA) [WAB87702.1]
  OSE17_03245 (BcsA) [WAB87712.1]
  OSE17_04155 [WAB87880.1]
  OSE17_15500 (MdoH) [WAB86523.1]
  OSE17_04135 [WAB87876.1]
  OSE17_10190 [WAB85539.1]
  OSE17_15575 [WAB86537.1]
GT4
  OSE17_10270 [WAB85555.1]
  OSE17_04145 [WAB87878.1]
  OSE17_10210 [WAB85543.1]
  OSE17_10195 [WAB85540.1]
  OSE17_10275 [WAB88896.1]
  OSE17_04200 [WAB87888.1]
  OSE17_07190 [WAB88871.1]
GT4+GT4+GT4
  OSE17_10255 [WAB85552.1]
GT5
  OSE17_05170 (GlgA) [WAB88071.1]
GT8
  OSE17_10510 [WAB85596.1]
  OSE17_04160 [WAB87881.1]
GT9
  OSE17_04170 (RfaC) [WAB87883.1]
  OSE17_03410 [WAB87742.1]
  OSE17_15090 [WAB86442.1]
  OSE17_04175 (RfaF) [WAB87884.1]
  OSE17_15080 [WAB86440.1]
  OSE17_04150 (RfaQ) [WAB87879.1]
GT17
  OSE17_11170 [WAB85718.1]
GT19
  OSE17_00110 (LpxB) [WAB87144.1]
GT20
  OSE17_20900 [WAB89117.1]
  OSE17_11360 (OtsA) [WAB85753.1]
GT26
  OSE17_03065 (RffM) [WAB87677.1]
GT28
  OSE17_00575 (MurG) [WAB87230.1]
GT30
  OSE17_04140 (WaaA) [WAB87877.1]
GT35
  OSE17_19210 (MalP) [WAB89293.1]
  OSE17_05245 (MalP) [WAB88085.1]
  OSE17_05175 (GlgP) [WAB88072.1]
GT51
  OSE17_05335 (MrcA) [WAB88103.1]
  OSE17_00260 (MrcB) [WAB87172.1]
  OSE17_08505 (PbpC) [WAB88684.1]
  OSE17_01890 (MtgA) [WAB87471.1]
GT56
  OSE17_03075 [WAB87679.1]
GT81
  OSE17_11055 [WAB85696.1]
GT83
  OSE17_21825 (ArnT) [WAB89618.1]
GT84+GH189+GH94
  OSE17_06500 [WAB88318.1]
GT99
  OSE17_10250 [WAB85551.1]
GT101
  OSE17_13255 [WAB86107.1]
GT119
  OSE17_17395 (MrdB) [WAB88962.1]
  OSE17_00580 (FtsW) [WAB87231.1]
GT120
  OSE17_03070 (WzyE) [WAB87678.1]
GT121
  OSE17_07195 [WAB88448.1]
GT122
  OSE17_10180 [WAB85537.1]
GTnc
  OSE17_13040 [WAB86067.1]
CE4
  OSE17_18715 (PuuE) [WAB87116.1]
CE9
  OSE17_17250 (NagA) [WAB86846.1]
CE11
  OSE17_00545 (LpxC) [WAB87224.1]
CBM48+GH13
  OSE17_13895 (TreZ) [WAB86229.1]
  OSE17_05160 (GlgX) [WAB88069.1]
  OSE17_13905 (GlgX) [WAB86231.1]
  OSE17_05155 (GlgB) [WAB88068.1]
CBM50
  OSE17_11570 (MepM) [WAB85793.1]
  OSE17_18150 (LysM) [WAB87010.1]
  OSE17_07780 (NlpD) [WAB88557.1]
CBM50+CBM50
  OSE17_06070 (AmiB) [WAB88237.1]

The entry described above is Pantoea agglomerans AB378.